One subsystem of EMBL GEMs Salinimicrobium xinjiangense DSM 19287, a genome-scale metabolic model of Salinimicrobium xinjiangense DSM 19287: 8 reactions and 7 genes.
The model file names no subsystems; reactions are grouped by the subsystem or pathway that their identifiers have in BiGG, VMH, KEGG or MetaCyc, so a group may be only a fragment of its pathway.

1. 3-hydroxyisobutyryl-CoA hydrolase, EC 3.1.2.4
   H2O + (S)-3-Hydroxyisobutyryl-CoA => CoA + H+ + 3-Hydroxy-2-methylpropanoate  (cytosol)

2. Acyl CoA dehydrogenase  isobutyryl CoA, EC 1.3.99.2
   O2 + 2 Isobutyryl-CoA => 2 H2O + 2 2-Methylprop-2-enoyl-CoA  (cytosol)
   Genes: WP_029036585.1 or WP_029038528.1

3. Isoleucine transaminase, EC 2.6.1.42
   2-Oxoglutarate + L-Isoleucine <=> (S)-3-Methyl-2-oxopentanoate + L-Glutamate  (cytosol)
   Genes: WP_029036461.1 or WP_029037994.1

4. Leucine transaminase, EC 2.6.1.67
   2-Oxoglutarate + L-Leucine <=> 4-Methyl-2-oxopentanoate + L-Glutamate  (cytosol)
   Genes: WP_029036461.1 or WP_029037994.1

5. L leucine dehydrogenase, EC 1.4.1.9
   H2O + L-Leucine + NAD+ <=> 4-Methyl-2-oxopentanoate + H+ + NADH + Ammonium  (cytosol)
   Genes: WP_029037761.1

6. Valine transaminase, EC 2.6.1.6
   2-Oxoglutarate + L-Valine <=> 3-Methyl-2-oxobutanoate + L-Glutamate  (cytosol)
   Genes: WP_029036461.1 or WP_029037994.1

7. Valine dehydrogenase, EC 1.4.1.23, 1.4.1.9
   H2O + NAD+ + L-Valine <=> 3-Methyl-2-oxobutanoate + H+ + NADH + Ammonium  (cytosol)
   Genes: WP_029037761.1

8. L-threonine deaminase, EC 4.3.1.19
   L-Threonine => 2-Oxobutanoate + Ammonium  (cytosol)
   Genes: WP_029035969.1 or WP_037373708.1

Subsystem: Valine, leucine, and isoleucine metabolism